Vitamin B12 metabolism in Metakosakonia massiliensis JC163
Subsystem of AGORA2 Metakosakonia massiliensis JC163, a genome-scale metabolic model of Metakosakonia massiliensis JC163, version 2.01. It holds 26 reactions and 18 genes.
Reactions are grouped by the subsystem they have in other AGORA2 strains.

1. Cobinamide adenyltransferase (CBIAT), EC 2.5.1.17
   ATP + Cobinamide + proton <-> Adenosyl cobinamide + triphosphate(5-)  (cytoplasm)
   Genes: Metakosakonia_massiliensis_JC163.RAST.CDS.982
   MetaNetX MNXR81868

2. Adenosyl cobinamide kinase (ADOCBIK), EC 2.7.1.156
   Adenosyl cobinamide + ATP -> Adenosyl cobinamide phosphate + ADP + proton  (cytoplasm)
   Genes: Metakosakonia_massiliensis_JC163.RAST.CDS.550
   MetaNetX MNXR81559

3. Adenosyl cobinamide phosphate guanyltransferase (ACBIPGT), EC 2.7.1.156
   Adenosyl cobinamide phosphate + GTP + proton -> Adenosine-GDP-cobinamide + Diphosphate  (cytoplasm)
   Genes: Metakosakonia_massiliensis_JC163.RAST.CDS.550
   MetaNetX MNXR356

4. Adenosylcobalamin 5-phosphate synthase (ADOCBLS), EC 3.1.3.73
   Adenosine-GDP-cobinamide + N1-(alpha-D-ribosyl)-5,6-dimethylbenzimidazole -> Adenosylcobalamin + GMP + proton  (cytoplasm)
   Genes: Metakosakonia_massiliensis_JC163.RAST.CDS.551
   MetaNetX MNXR81563

5. Adenosyl cobinamide kinase (GTP) (ADOCBIK2), EC 2.7.1.156
   Adenosyl cobinamide + GTP -> Adenosyl cobinamide phosphate + GDP + proton  (cytoplasm)
   Genes: Metakosakonia_massiliensis_JC163.RAST.CDS.550
   MetaNetX MNXR85460

6. NADH cobIIalamin oxidoreductase (CBL2D), EC 1.16.1.4
   2 Cob(I)alamin + proton + Nicotinamide adenine dinucleotide <-> 2 Cob(II)alamin + Nicotinamide adenine dinucleotide - reduced  (cytoplasm)
   Genes: Metakosakonia_massiliensis_JC163.RAST.CDS.514
   MetaNetX MNXR84736

7. precorrin-8X methylmutase (CPC8MM), EC 5.4.1.2
   cobalt-precorrin 8 <-> Cobyrinate  (cytoplasm)
   Genes: Metakosakonia_massiliensis_JC163.RAST.CDS.535
   MetaNetX MNXR82041

8. Oxygen Independent coproporphyrinogen-III oxidase (CPPPGO2), EC 1.3.99.22
   2 S-Adenosyl-L-methionine + Coproporphyrinogen III -> 2 Carbon dioxide + 2 5-Deoxyadenosine + 2 L-methionine + Protoporphyrinogen IX  (cytoplasm)
   Genes: Metakosakonia_massiliensis_JC163.RAST.CDS.4619
   MetaNetX MNXR1273

9. protoporphyrinogen oxidase (anaerobic) (PPPGO3), EC 1.3.3.4
   3 Fumarate + Protoporphyrinogen IX -> Protoporphyrin + 3 Succinate  (cytoplasm)
   Genes: Metakosakonia_massiliensis_JC163.RAST.CDS.4815
   MetaNetX MNXR69778

10. cob(I)yrinic acid a,c-diamide adenosyltransferase (CYRDAAT), EC 2.5.1.17
   ATP + Cob(I)yrinate a,c diamide + proton -> Adenosyl cobyrinate diamide + triphosphate(5-)  (cytoplasm)
   Genes: Metakosakonia_massiliensis_JC163.RAST.CDS.982
   MetaNetX MNXR82082

11. adenosylcobyric acid synthase (glutamine-hydrolysing) (ADCYRS), EC 6.3.5.10
   Adenosyl cobyrinate diamide + 4 ATP + 4 L-glutamine + 4 Water -> adenosyl-cobyric acid + 4 ADP + 4 L-glutamate + 4 proton + 4 hydrogenphosphate  (cytoplasm)
   Genes: Metakosakonia_massiliensis_JC163.RAST.CDS.549
   MetaNetX MNXR81554

12. adenosylcobinamide-phosphate synthase (ADCPS1), EC 6.3.1.10
   adenosyl-cobyric acid + 1-Aminopropan-2-ol + ATP -> Adenosyl cobinamide + ADP + proton + hydrogenphosphate  (cytoplasm)
   Genes: Metakosakonia_massiliensis_JC163.RAST.CDS.534
   MetaNetX MNXR81553

13. adenosylcobinamide-phosphate synthase (ADCPS2), EC 6.3.1.10
   adenosyl-cobyric acid + D-1-Aminopropan-2-ol O-phosphate + ATP -> Adenosyl cobinamide phosphate + ADP + proton + hydrogenphosphate  (cytoplasm)
   Genes: Metakosakonia_massiliensis_JC163.RAST.CDS.534
   MetaNetX MNXR469

14. precorrin-3B C17-methyltransferase (PC17M), EC 2.1.1.131
   S-Adenosyl-L-methionine + Precorrin 3B -> S-Adenosyl-L-homocysteine + 3 proton + Precorrin 4  (cytoplasm)
   Genes: Metakosakonia_massiliensis_JC163.RAST.CDS.541
   MetaNetX MNXR4114

15. S adenosyl L methionine precorrin 1 C methyltransferase (P1CM)
   S-Adenosyl-L-methionine + Precorrin 1 <-> S-Adenosyl-L-homocysteine + dihydrosirohydrochlorin  (cytoplasm)
   Genes: Metakosakonia_massiliensis_JC163.RAST.CDS.2707 or Metakosakonia_massiliensis_JC163.RAST.CDS.509 or Metakosakonia_massiliensis_JC163.RAST.CDS.4084
   MetaNetX MNXR6043

16. S adenosyl L methionine uroporphyrinogen III C methyltransferase (UPP3MT3)
   S-Adenosyl-L-methionine + Uroporphyrinogen III <-> S-Adenosyl-L-homocysteine + proton + Precorrin 1  (cytoplasm)
   Genes: Metakosakonia_massiliensis_JC163.RAST.CDS.2707 or Metakosakonia_massiliensis_JC163.RAST.CDS.509 or Metakosakonia_massiliensis_JC163.RAST.CDS.4084
   MetaNetX MNXR5475

17. precorrin-2 C20-methyltransferase (PC20M), EC 2.1.1.130
   S-Adenosyl-L-methionine + dihydrosirohydrochlorin -> S-Adenosyl-L-homocysteine + proton + Precorrin 3 A  (cytoplasm)
   Genes: Metakosakonia_massiliensis_JC163.RAST.CDS.544
   MetaNetX MNXR4115

18. precorrin-4 C11-methyltransferase (PC11M), EC 2.1.1.133
   S-Adenosyl-L-methionine + Precorrin 4 -> S-Adenosyl-L-homocysteine + proton + Precorrin 5  (cytoplasm)
   Genes: Metakosakonia_massiliensis_JC163.RAST.CDS.539
   MetaNetX MNXR4113

19. precorrin-8X methylmutase (PC8XM), EC 5.4.1.2
   proton + Precorrin 8 -> Hydrogenobyrinate  (cytoplasm)
   Genes: Metakosakonia_massiliensis_JC163.RAST.CDS.535
   MetaNetX MNXR83577

20. alpha-ribazole 5-phosphate phosphatase (RZ5PP), EC 3.1.3.-
   N1-(5-Phospho-alpha-D-ribosyl)-5,6-dimethylbenzimidazole + Water -> hydrogenphosphate + N1-(alpha-D-ribosyl)-5,6-dimethylbenzimidazole  (cytoplasm)
   Genes: Metakosakonia_massiliensis_JC163.RAST.CDS.2049
   MetaNetX MNXR4671

21. sirohydrochlorin cobaltochelatase, irreversible (SHCHCC2), EC 4.99.1.3
   Co2+ + sirohydrochlorin -> cobalt-precorrin 2 + proton  (cytoplasm)
   Genes: Metakosakonia_massiliensis_JC163.RAST.CDS.543
   MetaNetX MNXR85382

22. precorrin-2 C20-methyltransferase (CPC2MT), EC 2.1.1.130
   S-Adenosyl-L-methionine + cobalt-precorrin 2 -> S-Adenosyl-L-homocysteine + cobalt-precorrin 3 + proton  (cytoplasm)
   Genes: Metakosakonia_massiliensis_JC163.RAST.CDS.544
   MetaNetX MNXR82029

23. precorrin-3B C17-methyltransferase (CPC3MT), EC 2.1.1.131
   S-Adenosyl-L-methionine + cobalt-precorrin 3 -> S-Adenosyl-L-homocysteine + cobalt-precorrin 4  (cytoplasm)
   Genes: Metakosakonia_massiliensis_JC163.RAST.CDS.541
   MetaNetX MNXR68567

24. precorrin-4 C11-methyltransferase (CPC4MT), EC 2.1.1.133
   S-Adenosyl-L-methionine + cobalt-precorrin 4 -> S-Adenosyl-L-homocysteine + cobalt-precorrin 5 + proton  (cytoplasm)
   Genes: Metakosakonia_massiliensis_JC163.RAST.CDS.539
   MetaNetX MNXR68568

25. sirohydrochlorin ferrochelatase (SHCHF), EC 2.1.1.107, 1.3.1.76, 4.99.1.4
   Fe2+ + sirohydrochlorin -> 3 proton + Siroheme  (cytoplasm)
   Genes: Metakosakonia_massiliensis_JC163.RAST.CDS.4084 or Metakosakonia_massiliensis_JC163.RAST.CDS.543 or Metakosakonia_massiliensis_JC163.RAST.CDS.2707
   MetaNetX MNXR69900

26. threonine-phosphate decarboxylase (THRPD), EC 4.1.1.81
   proton + L-Threonine O-3-phosphate -> D-1-Aminopropan-2-ol O-phosphate + Carbon dioxide  (cytoplasm)
   Genes: Metakosakonia_massiliensis_JC163.RAST.CDS.2048
   MetaNetX MNXR5061

Genes: Metakosakonia_massiliensis_JC163.RAST.CDS.550, Metakosakonia_massiliensis_JC163.RAST.CDS.534, Metakosakonia_massiliensis_JC163.RAST.CDS.549, Metakosakonia_massiliensis_JC163.RAST.CDS.551, Metakosakonia_massiliensis_JC163.RAST.CDS.982, Metakosakonia_massiliensis_JC163.RAST.CDS.514, Metakosakonia_massiliensis_JC163.RAST.CDS.544, Metakosakonia_massiliensis_JC163.RAST.CDS.541, Metakosakonia_massiliensis_JC163.RAST.CDS.539, Metakosakonia_massiliensis_JC163.RAST.CDS.535, Metakosakonia_massiliensis_JC163.RAST.CDS.4619, Metakosakonia_massiliensis_JC163.RAST.CDS.2707, Metakosakonia_massiliensis_JC163.RAST.CDS.509, Metakosakonia_massiliensis_JC163.RAST.CDS.4084, Metakosakonia_massiliensis_JC163.RAST.CDS.4815, Metakosakonia_massiliensis_JC163.RAST.CDS.2049, Metakosakonia_massiliensis_JC163.RAST.CDS.543, Metakosakonia_massiliensis_JC163.RAST.CDS.2048